Homologous recombination - Methylobacterium fujisawaense
KEGG pathway mfuj03440
Organism: Methylobacterium fujisawaense (Prokaryotes > Bacteria > Alphaproteobacteria > Methylobacterium)
The steps and any description are KEGG's general ones. This genome's genes are matched to them by orthology.
Only part of this genome's gene assignments is listed here.
Class: Genetic Information Processing > Replication and repair

Homologous recombination (HR) is essential for the accurate repair of DNA double-strand breaks (DSBs), potentially lethal lesions. HR takes place in the late S-G2 phase of the cell cycle and involves the generation of a single-stranded region of DNA, followed by strand invasion, formation of a Holliday junction, DNA synthesis using the intact strand as a template, branch migration and resolution. It is investigated that RecA/Rad51 family proteins play a central role. The breast cancer susceptibility protein Brca2 and the RecQ helicase BLM (Bloom syndrome mutated) are tumor suppressors that maintain genome integrity, at least in part, through HR.

[Genes]
* pnp (ABC766_04395): polyribonucleotide nucleotidyltransferase [K00962; EC 2.7.7.8]
* ruvC (ABC766_04445): crossover junction endodeoxyribonuclease RuvC [K01159; EC 3.1.21.10]
* dnaG (ABC766_06395): DNA primase [K02316; EC 2.7.7.101]
* polA (ABC766_21650): DNA polymerase I [K02335; EC 2.7.7.7]
* dnaE (ABC766_30195): DNA polymerase III subunit alpha [K02337; EC 2.7.7.7]
* dnaN (ABC766_28630): DNA polymerase III subunit beta [K02338; EC 2.7.7.7]
* holA (ABC766_18245): DNA polymerase III subunit delta [K02340; EC 2.7.7.7]
* ABC766_07125: exonuclease domain-containing protein [K02342; EC 2.7.7.7]
* dnaQ (ABC766_17660): DNA polymerase III subunit epsilon [K02342; EC 2.7.7.7]
* ssb (ABC766_20670): single-strand DNA-binding protein [K03111]
* ruvB (ABC766_05440): holliday junction DNA helicase RuvB [K03551; EC 5.6.2.4]
* ruvB (ABC766_16665): holliday junction DNA helicase RuvB [K03551; EC 5.6.2.4]
* recA (ABC766_28685): recombination protein RecA [K03553]
* ABC766_16245: AAA family ATPase [K03581; EC 3.1.11.5]
* recO (ABC766_30220): DNA repair protein RecO (recombination protein O) [K03584]
* recF (ABC766_28625): DNA replication and repair protein RecF [K03629]
* recN (ABC766_28080): DNA repair protein RecN (Recombination protein N) [K03631]
* recQ (ABC766_03480): ATP-dependent DNA helicase RecQ [K03654; EC 5.6.2.4]
* recG (ABC766_00725): ATP-dependent DNA helicase RecG [K03655; EC 5.6.2.4]
* recJ (ABC766_26325): single-stranded-DNA-specific exonuclease [K07462; EC 3.1.-.-]
* addA (ABC766_22455): ATP-dependent helicase/nuclease subunit A [K16898; EC 5.6.2.4, 3.1.-.-]
* addB (ABC766_13390): ATP-dependent helicase/nuclease subunit B [K16899; EC 5.6.2.4, 3.1.-.-]
